Fatty acid beta-oxidation in Photobacterium gaetbulicola Gung47

Class: Lipid metabolism. Proteins placed by automatic annotation (unreviewed entries).

Member: enoyl-CoA hydratase (EC 4.2.1.17); 3-hydroxyacyl-CoA dehydrogenase (EC 1.1.1.35); 3-hydroxybutyryl-CoA epimerase (EC 5.1.2.3). Genes: fadJ (H744_2c1167, A0A0C5W8H3)
  a (3S)-3-hydroxyacyl-CoA = a (2E)-enoyl-CoA + H2O [RHEA:16105]
  a (3S)-3-hydroxyacyl-CoA + NAD(+) = a 3-oxoacyl-CoA + NADH + H(+) [RHEA:22432]
  a 4-saturated-(3S)-3-hydroxyacyl-CoA = a (3E)-enoyl-CoA + H2O [RHEA:20724]
  (3S)-3-hydroxybutanoyl-CoA = (3R)-3-hydroxybutanoyl-CoA [RHEA:21760]
Member: enoyl-CoA hydratase (EC 4.2.1.17); 3-hydroxyacyl-CoA dehydrogenase (EC 1.1.1.35); 3-hydroxybutyryl-CoA epimerase (EC 5.1.2.3); Delta(3)-Delta(2)-enoyl-CoA isomerase (EC 5.3.3.8). Genes: fadB (H744_2c0335, A0A0C5WPU7)
  a (3S)-3-hydroxyacyl-CoA = a (2E)-enoyl-CoA + H2O [RHEA:16105]
  a (3S)-3-hydroxyacyl-CoA + NAD(+) = a 3-oxoacyl-CoA + NADH + H(+) [RHEA:22432]
  a 4-saturated-(3S)-3-hydroxyacyl-CoA = a (3E)-enoyl-CoA + H2O [RHEA:20724]
  (3S)-3-hydroxybutanoyl-CoA = (3R)-3-hydroxybutanoyl-CoA [RHEA:21760]
  a (3E)-enoyl-CoA = a 4-saturated (2E)-enoyl-CoA [RHEA:45228]
  a (3Z)-enoyl-CoA = a 4-saturated (2E)-enoyl-CoA [RHEA:45900]
Member: long-chain-acyl-CoA dehydrogenase (EC 1.3.8.8); medium-chain acyl-CoA dehydrogenase (EC 1.3.8.7). Genes: H744_2c1435 (A0A0C5WLS0), H744_2c0975 (A0A0C5WX76)
  a long-chain 2,3-saturated fatty acyl-CoA + oxidized [electron-transfer flavoprotein] + H(+) = a long-chain (2E)-enoyl-CoA + reduced [electron-transfer flavoprotein] [RHEA:17721]
  a medium-chain 2,3-saturated fatty acyl-CoA + oxidized [electron-transfer flavoprotein] + H(+) = a medium-chain (2E)-enoyl-CoA + reduced [electron-transfer flavoprotein] [RHEA:14477]
Member: acetyl-CoA C-acyltransferase (EC 2.3.1.16). Genes: fadA (H744_2c0334, A0A0C5WIW0), fadI (H744_2c1166, A0A0C5WXQ4)
  an acyl-CoA + acetyl-CoA = a 3-oxoacyl-CoA + CoA [RHEA:21564]
Member: 3-hydroxyacyl-CoA dehydrogenase (EC 1.1.1.35). Genes: H744_1c1351 (A0A0C5WMT5)
  a (3S)-3-hydroxyacyl-CoA + NAD(+) = a 3-oxoacyl-CoA + NADH + H(+) [RHEA:22432]
